EMBL GEMs Desulfuromonas soudanensis WTL, a genome-scale metabolic model of Desulfuromonas soudanensis WTL: subsystems with one or two reactions
The model file names no subsystems; reactions are grouped by the subsystem or pathway that their identifiers have in BiGG, VMH, KEGG or MetaCyc, so a group may be only a fragment of its pathway.

Aminosugars metabolism
- N-Acetyl-D-glucosamine 6-phosphate <=> N-Acetyl-D-glucosamine 1-phosphate in the cytosol. Phosphoacetylglucosamine mutase (EC 5.4.2.3), no gene assigned.

Nucleotides and nucleic acids
- ATP + Deoxycytidine => ADP + DCMP + H+ in the cytosol. Deoxycytidine kinase (EC 2.7.1.145, 2.7.1.213, 2.7.1.74), no gene assigned.

Nucleotides
- DAMP + DATP <=> 2 DADP in the cytosol. Adenylate kinase (d form), encoded by WP_053551563.1.

Thiamine metabolism
- 5-amino-1-(5-phospho-D-ribosyl)imidazole + 2 H+ => 4-Amino-5-hydroxymethyl-2-methylpyrimidine + Glycolaldehyde + Phosphate in the cytosol. 4 amino 5 hydroxymethyl 2 methylpyrimidine synthetase, no gene assigned.

Coenzymes and prosthetic groups
- 5-amino-1-(5-phospho-D-ribosyl)imidazole + H2O => 4-Amino-5-hydroxymethyl-2-methylpyrimidine + Glycolaldehyde + 0.5 O2 + Phosphate in the cytosol. 4 amino 5 hydroxymethyl 2 methylpyrimidine synthetase, no gene assigned.

IMP Biosynthesis
- 5-amino-1-(5-phospho-D-ribosyl)imidazole + CO2 <=> 5-amino-1-(5-phospho-D-ribosyl)imidazole-4-carboxylate + H+ in the cytosol. Phosphoribosylaminoimidazole carboxylase (EC 4.1.1.21), encoded by WP_053551684.1.

Tryptophan metabolism
- H2O + NAD+ + Indole 3 acetaldehyde => 2 H+ + NADH + Indole 3 acetate in the cytosol. Aldehyde dehydrogenase (indole-3-acetaldehyde, NAD) (EC 1.2.1.3), no gene assigned.
- 2-Oxoglutarate + L-Tryptophan <=> L-Glutamate + Indolepyruvate in the cytosol. Tryptophan transaminase (EC 2.6.1.27), encoded by WP_053549367.1 or WP_053550298.1 or WP_053550317.1 or WP_053551437.1.

Pyrimidine metabolism
- DCMP + H+ + H2O <=> DUMP + Ammonium in the cytosol. DCMP deaminase (EC 3.5.4.12), encoded by WP_053550051.1 or WP_053550861.1.
- Cytidine + ITP => CMP + H+ + IDP in the cytosol. ITP:cytidine 5'-phosphotransferase (EC 2.7.1.48), no gene assigned.

Folate biosynthesis
- Dihydroneopterin => Glycolaldehyde + 2 Amino 4 hydroxy 6 hydroxymethyl 7 8 dihydropteridine in the cytosol. Dihydroneopterin aldolase, encoded by WP_053552108.1.
- Chorismate + Ammonium => 4-amino-4-deoxychorismate + H2O in the cytosol. PABB (EC 2.6.1.85), no gene assigned.

Pyrimidine catabolism
- 5,6-dihydrouracil + NADP+ <=> H+ + NADPH + Uracil in the cytosol. Dihydrouracil dehydrogenase (NADP) (EC 1.3.1.2), encoded by WP_082351146.1.

Fatty Acid Metabolism
- 3 H+ + Malonyl-CoA + 2 NADPH + Octadecanoate (n-C18:0) => CO2 + CoA + H2O + 2 NADP+ + Arachidic acid in the cytosol. FAS200, no gene assigned.

Fatty acid synthesis
- 3 H+ + Malonyl-[acyl-carrier protein] + 2 NADPH + Octadecanoyl-ACP (n-C18:0ACP) => Acyl carrier protein + CO2 + H2O + 2 NADP+ + Eicosanoyl-ACP (n-C20:0) in the cytosol. Fatty acid biosynthesis (n-C20:0), no gene assigned.

Fructose and mannose metabolism
- D-Fructose 1-phosphate <=> Dihydroxyacetone phosphate + D-Glyceraldehyde in the cytosol. D Fructose 1 phosphate D glyceraldehyde 3 phosphate lyase (EC 4.1.2.13), no gene assigned.
- GTP + H+ + D-Mannose 1-phosphate => GDP-D-mannose + Diphosphate in the cytosol. Mannose 1 phosphate guanylyltransferase (EC 2.7.7.13), encoded by WP_053551807.1.

Phosphate and sulfur
- Methanesulfonate + O2 + Flavin mononucleotide reduced => Formaldehyde + FMN + H+ + H2O + Sulfite in the cytosol. FmnRD dependent monooxygenase  methanesulfonate, no gene assigned.

Metal Respiration
- Fe3+ + Outer Membrane Cytochrome c reduced (high potential) => Fe2+ + Outer Membrane Cytochrome c type oxidized (high potential) in the extracellular space. Fe (III) Reductase: G sulfurreducens, encoded by WP_053549657.1 or WP_053549676.1 or WP_096335421.1.

Membrane bioenergetics
- FMN + H+ + NADPH => NADP+ + Flavin mononucleotide reduced in the cytosol. FMN reductase  NADPH dependent, encoded by WP_053550679.1.

One carbon pool by folate
- 5,6,7,8-Tetrahydrofolate + S Aminomethyldihydrolipoylprotein => 5,10-Methylenetetrahydrofolate + Ammonium + Dihydrolipolprotein in the cytosol. Glycine cleavage complex (EC 2.1.2.10), encoded by WP_082351254.1.

Glyoxylate Metabolism
- Glyoxylate + H+ + NADH => Glycolate + NAD+ in the cytosol. Glycolate dehydrogenase (NAD) (EC 1.1.1.79), encoded by WP_053549239.1.

Glyoxylate and dicarboxylate metabolism
- Glycolate + O2 => Glyoxylate + Hydrogen peroxide in the cytosol. Glycolate oxidase (EC 1.1.3.15), encoded by WP_053549429.1.

Butanoate metabolism
- CO2 + H2O <=> H+ + Bicarbonate in the cytosol. HCO3 equilibration reaction (EC 4.2.1.1), encoded by WP_053552264.1 (can also be spontaneous).

Tyrosine metabolism
- 2-Hydroxyhepta-2-4-dienedioate <=> 2-Oxohept-3-ene-1,7-dioate in the cytosol. 2-hydroxyhepta-2,4-diene-1,7-dioate isomerase, encoded by WP_053551725.1.

Channel-type facilitator
- Potassium [cytosol] + H+ [extracellular space] => H+ [cytosol] + Potassium [extracellular space]. Potassium transport out via proton antiport, encoded by WP_053549217.1 or WP_053549222.1.

Starch and sucrose metabolism
- Maltose + Phosphate => D-Glucose + Beta D Glucose 1 phosphate in the cytosol. Maltose phosphorylase (EC 2.4.1.8), encoded by WP_053549768.1.

Other
- H+ + Ammonia <=> Ammonium in the cytosol. Ammomnium proton dissociation, spontaneous (no gene).

Biomass and maintenance functions
- ATP + H2O => ADP + H+ + Phosphate in the cytosol. Nucleoside-triphosphatase (ATP) (EC 3.6.4.9), encoded by WP_053549228.1 or WP_053551538.1 or WP_082350995.1.
- ATP + H2O => ADP + H+ + Phosphate in the cytosol. ATP maintenance requirement (EC 3.6.1.15, 3.6.1.3, 3.6.1.5), spontaneous (no gene).

Photorespiration/Glyoxylate Degredation
- H+ + Oxalate => CO2 + Formate in the cytosol. Oxalate decarboxylase (EC 4.1.1.2), encoded by WP_053552087.1.

TCA cycle
- ATP + Bicarbonate + Pyruvate => ADP + H+ + Oxaloacetate + Phosphate in the cytosol. Pyruvate carboxylase (EC 6.4.1.1), encoded by WP_053549405.1 or WP_053550183.1.
- NAD+ + Dihydrolipoamide => H+ + NADH + Lipoamide in the cytosol. Pyruvate dehydrogenase (dihydrolipoamide dehydrogenase) reversible (EC 1.8.1.4), encoded by WP_053551529.1.

Gluconeogenesis
- H+ + Pyruvate + Lipoamide => CO2 + S-Acetyldihydrolipoamide in the cytosol. Pyruvate dehydrogenase (lipoamide) (EC 1.2.4.1), no gene assigned.
- CoA + S-Acetyldihydrolipoamide <=> Acetyl-CoA + Dihydrolipoamide in the cytosol. Pyruvate dehydrogenase (dihydrolipoamide) reversible (EC 2.3.1.12), no gene assigned.

Carbohydrates and related molecules
- Beta D glucose 6 phosphate <=> Beta D Glucose 1 phosphate in the cytosol. B phosphoglucomutase (EC 5.4.2.6), encoded by WP_053550664.1.

Propanoate metabolism
- ATP + Bicarbonate + Propanoyl-CoA => ADP + H+ + (S)-Methylmalonyl-CoA + Phosphate in the cytosol. Propionyl-CoA carboxylase (EC 6.4.1.3), encoded by WP_053549081.1 and WP_053549082.1.

Redox Metabolism
- Hydrogen peroxide + Methanol => Formaldehyde + 2 H2O in the cytosol. Peroxidase (multiple substrates) (EC 1.11.1.7), encoded by WP_053549981.1.

Cofactor Metabolism
- Fe2+ + Sirohydrochlorin 2 => 2 H+ + Siroheme in the cytosol. SHCHF2, encoded by WP_053551661.1.

Glycogen and sucrose metabolism
- D-Fructose 6-phosphate + UDPglucose => H+ + Sucrose 6-phosphate + UDP in the cytosol. Sucrose phosphate synthase (EC 2.4.1.14), encoded by WP_053550552.1.

Oxidoreduction of electron transfer metabolites
- H+ + NADPH + Succinyl-CoA <=> CoA + NADP+ + Succinic semialdehyde in the cytosol. Succinyl-coA reductase (NADPH) (EC 1.2.1.76), encoded by WP_053550026.1.

SUCC transport
- ATP [cytosol] + H2O [cytosol] + Succinate [extracellular space] => ADP [cytosol] + H+ [cytosol] + Phosphate [cytosol] + Succinate [cytosol]. Succinate transport via ABC system, encoded by WP_053551349.1.

FUM transport
- Succinate [cytosol] + Fumarate [extracellular space] <=> Fumarate [cytosol] + Succinate [extracellular space]. Succinate:fumarate antiporter, encoded by WP_053551376.1.

Lipopolysaccharide biosynthesis
- DTDP-L-rhamnose + NADP+ <=> DTDP-4-dehydro-6-deoxy-L-mannose + H+ + NADPH in the cytosol. DTDP-4-dehydrorhamnose reductase (EC 1.1.1.133), encoded by WP_053550563.1.

Cofactor and Prosthetic Group Metabolism
- Hydrogen peroxide + Reduced thioredoxin => 2 H2O + Oxidized thioredoxin in the cytosol. Hydrogen peroxide reductase (thioredoxin) (EC 1.11.1.16), encoded by WP_082351097.1 or (WP_053551856.1 and WP_082351097.1).

Glycine, serine, alanine, and threonine metabolism
- L-Allo-threonine => Acetaldehyde + Glycine in the cytosol. L-allo-Threonine Aldolase (EC 4.1.2.5), no gene assigned.

Nucleotide interconversion
- DUMP + Reduced FMN + 5,10-Methylenetetrahydrofolate => DTMP + FMN + 5,6,7,8-Tetrahydrofolate in the cytosol. TMDSf (EC 2.1.1.45), no gene assigned.